Organism: Setaria viridis
Source: MapMan bin assignment (PLAZA 5.0)

Genes assigned to this bin (3):
- LOC117848334 (alanine--glyoxylate aminotransferase 2 homolog 3, mitochondrial)
- LOC117835958 (alanine--glyoxylate aminotransferase 2 homolog 1, mitochondrial)
- LOC117836932 (alanine--glyoxylate aminotransferase 2 homolog 3, mitochondrial)

MapMan bin: Nucleotide metabolism > pyrimidines > catabolism > alanine aminotransferase (PYD4)
Identifier: 6.2.4.6
Parent bin: Nucleotide metabolism > pyrimidines > catabolism
